Organism: Vaccinium macrocarpon
Source: MapMan bin assignment (PLAZA 5.0)

Catalytic subunit LCB1 (3):
vmacro22602, vmacro08505, vmacro18084

Catalytic subunit LCB2 (1):
vmacro19160

Small regulatory subunit ssSPT (1):
vmacro17857

MapMan bin: Lipid metabolism > sphingolipid biosynthesis > serine C-palmitoyltransferase complex
Identifier: 5.4.1
Parent bin: Lipid metabolism > sphingolipid biosynthesis
Child terms with annotated genes: Lipid metabolism > sphingolipid biosynthesis > serine C-palmitoyltransferase complex > catalytic subunit LCB1 (3); Lipid metabolism > sphingolipid biosynthesis > serine C-palmitoyltransferase complex > catalytic subunit LCB2 (1); Lipid metabolism > sphingolipid biosynthesis > serine C-palmitoyltransferase complex > small regulatory subunit ssSPT (1)
